One subsystem of EMBL GEMs Asaia astilbis JCM 15831, a genome-scale metabolic model of Asaia astilbis JCM 15831: 3 reactions and 2 genes.
The model file names no subsystems; reactions are grouped by the subsystem or pathway that their identifiers have in BiGG, VMH, KEGG or MetaCyc, so a group may be only a fragment of its pathway.

- L-Homoserine + NAD+ ⇌ L-Aspartate 4-semialdehyde + H+ + NADH in the cytosol. HSDx (EC 1.1.1.3), encoded by WP_025822831.1.
- L-Allo-threonine → Acetaldehyde + Glycine in the cytosol. L-allo-Threonine Aldolase (EC 4.1.2.5), encoded by WP_025824588.1.
- L-Threonine → Acetaldehyde + Glycine in the cytosol. Threonine aldolase (EC 4.1.2.5), encoded by WP_025824588.1.

Subsystem: Glycine, serine, alanine, and threonine metabolism